Propanoate metabolism in Ochrobactrum intermedium LMG 3301
Subsystem of AGORA2 Ochrobactrum intermedium LMG 3301, a genome-scale metabolic model of Ochrobactrum intermedium LMG 3301, version 2.01. It holds 12 reactions and 20 genes.
Reactions are grouped by the subsystem they have in other AGORA2 strains.

reaction | equation | compartment | EC | gene rule | PMID
2HBO: 2-Hydroxybutyrate:NAD+ Oxidoreductase | 2-Hydroxybutyrate + NAD+ <-> 2-Oxobutanoate + H+ + NADH | cytoplasm | 1.1.1.27 | g.2725.peg.477 | -
AACOAT: Acetoacetyl Coenzyme A:Acetate Coa-Transferase | Acetoacetate + ATP + CoA -> Acetoacetyl-CoA + AMP + Diphosphate | cytoplasm | 6.2.1.16 | g.2725.peg.2869 and (g.2725.peg.3785 or g.2725.peg.3140 or g.2725.peg.4307 or g.2725.peg.2727 or g.2725.peg.2961) | -
MMM2r: Methylmalonyl-CoA mutase | Succinyl-CoA <-> (R)-methylmalonyl-CoA(5-) | cytoplasm | 5.4.99.2 | g.2725.peg.252 | -
MME: methylmalonyl-CoA epimerase | (R)-methylmalonyl-CoA(5-) <-> (S)-methylmalonyl-CoA(5-) | cytoplasm | 5.1.99.1 | g.2725.peg.4141 or g.2725.peg.3766 | -
MMCOAH: (S)-Methylmalonyl-CoA hydrolase | H2O + (S)-methylmalonyl-CoA(5-) <-> Methylmalonate + CoA + H+ | cytoplasm | - | g.2725.peg.592 | -
PYRCT: S 2 Methyl 3 oxopropanoyl CoA pyruvate carboxyltransferase | (S)-methylmalonyl-CoA(5-) + Pyruvate <-> Oxaloacetate + Propanoyl-CoA | cytoplasm | - | g.2725.peg.2186 | -
MALCOAPYRCT: Malonyl CoA pyruvate carboxytransferase | Malonyl-CoA + Pyruvate <-> Acetyl-CoA + Oxaloacetate | cytoplasm | - | g.2725.peg.2186 | -
PPCOAC: Propionyl-CoA carboxylase | ATP + Bicarbonate + Propanoyl-CoA -> ADP + H+ + (S)-methylmalonyl-CoA(5-) + phosphate | cytoplasm | 6.4.1.3 | g.2725.peg.99 or g.2725.peg.601 | -
PTA2: Phosphate acetyltransferase | phosphate + Propanoyl-CoA -> CoA + Propanoyl phosphate | cytoplasm | 2.3.1.8 | g.2725.peg.2654 | -
PPAKr: Propionate kinase | ADP + Propanoyl phosphate <-> ATP + Propionate | cytoplasm | 2.7.2.1 | g.2725.peg.3912 | -
ACCOAL: Acetate Coenzyme A Ligase (ADP-Forming) | ATP + CoA + Propionate -> ADP + phosphate + Propanoyl-CoA | cytoplasm | 6.2.1.13 | unknown gene and (g.2725.peg.1872 or g.2725.peg.1837 or g.2725.peg.1756) | -
MMSAD5: 3-Oxopropanoate:NADP+ oxidoreductase (decarboxylating, CoA-acetylating) | CoA + 3-oxopropanoate + NADP+ <-> H+ + Malonyl-CoA + NADPH | cytoplasm | - | g.2725.peg.2572 | -